# Brcc3
Organism: Rattus norvegicus (translated from human by orthology)
Evidence: text mining, prediction, high-throughput screens or automatic expansion of pathway diagrams; not curated as such by hand
Identifier: B2RYM5
Protein name: Lys-63-specific deubiquitinase BRCC36

Text-mined or predicted regulation:
- Transcription factors without a cited paper, each regulates transcription of Brcc3: A0A8I5ZMQ8 [ARACNe-GTEx, PAZAR, DoRothEA confidence D]; A6IHU9, Foxa1 [PAZAR, DoRothEA confidence D]; Ets1 [JASPAR, PAZAR, DoRothEA confidence C]